Pathway: Pyruvate metabolism - Bdellovibrio reynosensis
KEGG pathway brey00620
Organism: Bdellovibrio reynosensis (Prokaryotes > Bacteria > Bdellovibrionota > Bdellovibrio)
Derived from the reference map by orthology, which does not show that the pathway is active here.
Class: Metabolism > Carbohydrate metabolism

[Pyruvate oxidation, pyruvate => acetyl-CoA (module M00307, complete in this genome)]
1) Pyruvate + Thiamin diphosphate => 2-(alpha-Hydroxyethyl)thiamine diphosphate. Pyruvate + Thiamin diphosphate <=> 2-(alpha-Hydroxyethyl)thiamine diphosphate + CO2 (R00014, EC 1.2.4.1). Catalysed by pyruvate dehydrogenase E1 component: MNR06_10040.
2) 2-(alpha-Hydroxyethyl)thiamine diphosphate + Enzyme N6-(lipoyl)lysine <=> [Dihydrolipoyllysine-residue acetyltransferase] S-acetyldihydrolipoyllysine + Thiamin diphosphate (R03270, EC 1.2.4.1). Catalysed by pyruvate dehydrogenase E1 component: MNR06_10040.
3) [Dihydrolipoyllysine-residue acetyltransferase] S-acetyldihydrolipoyllysine <=> Acetyl-CoA + Enzyme N6-(dihydrolipoyl)lysine. Acetyl-CoA + Enzyme N6-(dihydrolipoyl)lysine <=> CoA + [Dihydrolipoyllysine-residue acetyltransferase] S-acetyldihydrolipoyllysine (R02569, EC 2.3.1.12). Catalysed by pyruvate dehydrogenase E2 component (dihydrolipoyllysine-residue acetyltransferase): MNR06_08560.
* Alternative to steps 1-3: Pyruvate => Acetyl-CoA. Pyruvate + CoA + NAD+ <=> Acetyl-CoA + CO2 + NADH + H+ (R00209, EC 1.2.1.104). Catalysed by pyruvate dehydrogenase E1 component: MNR06_10040; dihydrolipoyl dehydrogenase: lpdA (MNR06_00545), lpdA (MNR06_08565); pyruvate dehydrogenase E2 component (dihydrolipoyllysine-residue acetyltransferase): MNR06_08560.
4) Enzyme N6-(dihydrolipoyl)lysine <=> Enzyme N6-(lipoyl)lysine. Enzyme N6-(dihydrolipoyl)lysine + NAD+ <=> Enzyme N6-(lipoyl)lysine + NADH + H+ (R07618, EC 1.8.1.4). Catalysed by dihydrolipoyl dehydrogenase: lpdA.

[CAM (Crassulacean acid metabolism), dark (module M00168, complete in this genome)]
1) Phosphoenolpyruvate + CO2 => Oxaloacetate. Orthophosphate + Oxaloacetate <=> H2O + Phosphoenolpyruvate + CO2 (R00345, EC 4.1.1.31). Catalysed by phosphoenolpyruvate carboxylase: MNR06_15115.
2) Oxaloacetate <=> (S)-Malate. (S)-Malate + NAD+ <=> Oxaloacetate + NADH + H+ (R00342, EC 1.1.1.37). Catalysed by malate dehydrogenase: mdh (MNR06_12340).

[CAM (Crassulacean acid metabolism), light (module M00169, complete in this genome)]
1) (S)-Malate <=> Pyruvate + CO2. (S)-Malate + NADP+ <=> Pyruvate + CO2 + NADPH + H+ (R00216, EC 1.1.1.40). Catalysed by malate dehydrogenase (oxaloacetate-decarboxylating)(NADP+): MNR06_04120.
2) Pyruvate <=> Phosphoenolpyruvate. ATP + Pyruvate + Orthophosphate <=> AMP + Phosphoenolpyruvate + Diphosphate (R00206, EC 2.7.9.1). Catalysed by pyruvate, orthophosphate dikinase: ppdK (MNR06_07080).

[Further reactions]
* Phosphoenolpyruvate => Pyruvate. ATP + Pyruvate <=> ADP + Phosphoenolpyruvate (R00200, EC 2.7.1.40). Catalysed by pyruvate kinase: pyk (MNR06_03075).
* Acetate <=> Acetyl adenylate. ATP + Acetate <=> Diphosphate + Acetyl adenylate (R00316, EC 6.2.1.1). Catalysed by acetyl-CoA synthetase: acs (MNR06_06520), MNR06_09615.
* Acetyl adenylate <=> Acetyl-CoA. Acetyl adenylate + CoA <=> AMP + Acetyl-CoA (R00236, EC 6.2.1.1). Catalysed by acetyl-CoA synthetase: acs, MNR06_09615.
* Acetyl-CoA => Acetoacetyl-CoA. 2 Acetyl-CoA <=> CoA + Acetoacetyl-CoA (R00238, EC 2.3.1.9). Catalysed by acetyl-CoA C-acetyltransferase: MNR06_03095, MNR06_05990.
* Acetyl-CoA => (S)-Malate. (S)-Malate + CoA <=> Acetyl-CoA + H2O + Glyoxylate (R00472, EC 2.3.3.9). Catalysed by malate synthase: aceB (MNR06_11515).
* Pyruvate => Oxaloacetate. ATP + Pyruvate + HCO3- <=> ADP + Orthophosphate + Oxaloacetate (R00344, EC 6.4.1.1). Catalysed by pyruvate carboxylase subunit A: MNR06_13485.
* Acetyl-CoA => Malonyl-CoA. ATP + Acetyl-CoA + HCO3- <=> ADP + Orthophosphate + Malonyl-CoA (R00742, EC 6.4.1.2). Catalysed by acetyl-CoA carboxylase, biotin carboxylase subunit: accC (MNR06_12150).
* Phosphoenolpyruvate => Pyruvate. Nucleoside triphosphate + Pyruvate <=> NDP + Phosphoenolpyruvate (R02320, EC 2.7.1.40). Catalysed by pyruvate kinase: pyk.
* (S)-Malate <=> Fumarate. (S)-Malate <=> Fumarate + H2O (R01082, EC 4.2.1.2). Catalysed by fumarate hydratase, class I: MNR06_02790; fumarate hydratase, class II: fumC (MNR06_06470).
* Ethanol <=> Acetaldehyde. Ethanol + NADP+ <=> Acetaldehyde + NADPH + H+ (R00746, EC 1.1.1.2). Catalysed by alcohol dehydrogenase (NADP+): MNR06_05650.
* Acetaldehyde <=> Acetate. Acetaldehyde + NAD+ + H2O <=> Acetate + NADH + H+ (R00710, EC 1.2.1.3). Catalysed by aldehyde dehydrogenase (NAD+): MNR06_02285.
* (R)-S-Lactoylglutathione => (R)-Lactate. (R)-S-Lactoylglutathione + H2O <=> Glutathione + (R)-Lactate (R01736, EC 3.1.2.6). Catalysed by hydroxyacylglutathione hydrolase: gloB (MNR06_02505).

[Compounds on the reference map, across all species]
Pyruvate; Acetyl-CoA; Acetate; Oxaloacetate; Succinate; Formate; Thiamin diphosphate; Phosphoenolpyruvate; Malonyl-CoA; Acetaldehyde; Fumarate; (S)-Malate; (S)-Lactate; Acetyl phosphate; (R)-Lactate; Acetoacetyl-CoA; (S)-Lactaldehyde; Ethanol; Methylglyoxal; (R)-Lactaldehyde; (R)-2-Hydroxybutane-1,2,4-tricarboxylate; (R)-2-Ethylmalate; alpha-Isopropylmalate; Acetylenedicarboxylate; (R)-S-Lactoylglutathione; 2-Hydroxyethylenedicarboxylate; 2-(alpha-Hydroxyethyl)thiamine diphosphate; Acetyl adenylate; 2-Propylmalate; Enzyme N6-(lipoyl)lysine; Enzyme N6-(dihydrolipoyl)lysine; [Dihydrolipoyllysine-residue acetyltransferase] S-acetyldihydrolipoyllysine

[Modules complete in this genome]
* CAM (Crassulacean acid metabolism), dark (M00168)
* Pyruvate oxidation, pyruvate => acetyl-CoA (M00307)
* CAM (Crassulacean acid metabolism), light (M00169)

[Related pathways]
* Glycolysis / Gluconeogenesis; Citrate cycle (TCA cycle); Fatty acid biosynthesis; Alanine, aspartate and glutamate metabolism; Glycine, serine and threonine metabolism; Valine, leucine and isoleucine biosynthesis; Lysine biosynthesis; Glyoxylate and dicarboxylate metabolism; Propanoate metabolism; Butanoate metabolism; Nicotinate and nicotinamide metabolism
